A KEGG organism pathway
Organism: Candidatus Planktophila lacus (Prokaryotes > Bacteria > Actinomycetota > Planktophila)
Projected from a reference pathway through KEGG orthologs, so not all of it need apply to this organism.

Reactions:
5-Aminopentanoate <=> 5-Oxopentanoate. 5-Aminopentanoate + 2-Oxoglutarate <=> 5-Oxopentanoate + L-Glutamate (R02274, EC 2.6.1.48). Catalysed by 4-aminobutyrate aminotransferase / (S)-3-amino-2-methylpropionate transaminase / 5-aminovalerate transaminase: A1s21148_01765.
5-Oxopentanoate <=> Glutarate. 5-Oxopentanoate + NAD+ + H2O <=> Glutarate + NADH + H+ (R02401, EC 1.2.1.20). Catalysed by succinate-semialdehyde dehydrogenase / glutarate-semialdehyde dehydrogenase: A1s21148_06940.
Enzyme N6-(dihydrolipoyl)lysine => Enzyme N6-(lipoyl)lysine. Enzyme N6-(dihydrolipoyl)lysine + NAD+ <=> Enzyme N6-(lipoyl)lysine + NADH + H+ (R07618, EC 1.8.1.4). Catalysed by dihydrolipoyl dehydrogenase: A1s21148_04120.
4-Trimethylammoniobutanal => 4-Trimethylammoniobutanoate. 4-Trimethylammoniobutanal + NAD+ + H2O <=> 4-Trimethylammoniobutanoate + NADH + H+ (R03283, EC 1.2.1.3). Catalysed by aldehyde dehydrogenase (NAD+): A1s21148_05625.

The pathway described above: Lysine degradation - Candidatus Planktophila lacus
KEGG pathway plan00310
Class: Metabolism > Amino acid metabolism
